Aromatic Compounds Degradation, B Ketoadipate pathway in Pannonibacter phragmitetus 31801
Subsystem of EMBL GEMs Pannonibacter phragmitetus 31801, a genome-scale metabolic model of Pannonibacter phragmitetus 31801. It holds 14 reactions and 12 genes.
The model file names no subsystems; reactions are grouped by the subsystem or pathway that their identifiers have in BiGG, VMH, KEGG or MetaCyc, so a group may be only a fragment of its pathway.

1. 4 hydroxybenzoate NADPHoxygen oxidoreductase  3 hydroxylating, EC 1.14.13.33
   4-Hydroxybenzoate + H+ + NADPH + O2 => H2O + NADP+ + 3,4-Dihydroxybenzoate  (cytosol)
   Genes: WP_058899453.1

2. Protocatechuate 3 4 dioxygenase, EC 1.13.11.3
   O2 + 3,4-Dihydroxybenzoate => 2 H+ + Cis,cis-Butadiene-1,2,4-tricarboxylate  (cytosol)
   Genes: WP_058900275.1 and WP_058900276.1

3. MUCCY kt, EC 5.5.1.2
   H+ + Cis,cis-Butadiene-1,2,4-tricarboxylate => 4-Carboxymuconolactone  (cytosol)
   Genes: WP_058900277.1

4. 4CMLCL kt, EC 4.1.1.44
   H+ + 4-Carboxymuconolactone => CO2 + 5-Oxo-4,5-dihydrofuran-2-acetate  (cytosol)
   Genes: WP_050471235.1

5. 3-oxoadipate enol-lactone hydrolase, EC 3.1.1.24
   H2O + 5-Oxo-4,5-dihydrofuran-2-acetate => H+ + 3-Oxoadipate  (cytosol)
   Genes: WP_058898646.1 or WP_058900274.1

6. 3-oxoadipate CoA-transferase, EC 2.8.3.6
   Succinyl-CoA + 3-Oxoadipate => 3-Oxoadipyl-CoA + Succinate  (cytosol)
   Genes: WP_050475412.1 and WP_058899066.1

7. Feruloyl coenzyme A synthetase  AMP forming, EC 6.2.1.12
   ATP + CoA + 3,4-Dihydroxy-trans-cinnamate => AMP + Diphosphate + Caffeoyl-CoA  (cytosol)
   Genes: WP_058898269.1

8. Enoyl CoA hydratasealdolase
   H2O + Caffeoyl-CoA => Acetyl-CoA + 3,4-dihydroxybenzaldehyde  (cytosol)

9. VNDH 3
   H2O + NAD+ + 3,4-dihydroxybenzaldehyde => 2 H+ + NADH + 3,4-Dihydroxybenzoate  (cytosol)
   Genes: WP_058900146.1

10. Dehydroshikimate dehydratase, EC 4.2.1.118
   3-Dehydroshikimate => H2O + 3,4-Dihydroxybenzoate  (cytosol)
   Genes: WP_058900476.1

11. Feruloyl coenzyme A synthetase  AMP forming, EC 6.2.1.34
   ATP + CoA + Ferulate => AMP + Diphosphate + Feruloyl-CoA  (cytosol)
   Genes: WP_058898269.1

12. Enoyl coa hydratasealdolase, EC 4.1.2.41
   H2O + Feruloyl-CoA => Acetyl-CoA + Vanillin  (cytosol)

13. VanillinNAD oxidoreductase, EC 1.2.1.67
   H2O + NAD+ + Vanillin => 2 H+ + NADH + Vanillate  (cytosol)
   Genes: WP_058900146.1

14. Vanillateoxygen oxidoreductase  demethylating, EC 1.14.13.82
   H+ + NADH + O2 + Vanillate => Formaldehyde + H2O + NAD+ + 3,4-Dihydroxybenzoate  (cytosol)